Organism: Daucus carota
Source: MapMan bin assignment (PLAZA 5.0)

D-arabinose-5-phosphate isomerase (2):
DCAR_010071, DCAR_014267

Synthase (2):
DCAR_013716, DCAR_016846

Synthetase (1):
DCAR_014380

MapMan bin: Cell wall organisation > pectin > rhamnogalacturonan II > biosynthesis > 2-keto-3-deoxymanno-octulosonic acid (KDO) biosynthesis
Identifier: 21.3.3.1.2
Parent bin: Cell wall organisation > pectin > rhamnogalacturonan II > biosynthesis
Child terms with annotated genes: Cell wall organisation > pectin > rhamnogalacturonan II > biosynthesis > 2-keto-3-deoxymanno-octulosonic acid (KDO) biosynthesis > D-arabinose-5-phosphate isomerase (2); Cell wall organisation > pectin > rhamnogalacturonan II > biosynthesis > 2-keto-3-deoxymanno-octulosonic acid (KDO) biosynthesis > KDO-8-phosphate synthase (2); Cell wall organisation > pectin > rhamnogalacturonan II > biosynthesis > 2-keto-3-deoxymanno-octulosonic acid (KDO) biosynthesis > CMP-KDO synthetase (1)
